Urea cycle in Hortaea werneckii EXF-2000

Class: Nitrogen metabolism. Proteins placed by automatic annotation (unreviewed entries).

Sub-pathway: L-ornithine and urea from L-arginine
Step 1 of 1: arginase (EC 3.5.3.1). Genes: BTJ68_13064 (A0A1Z5SRI2), BTJ68_00295 (A0A1Z5TU90)
  L-arginine + H2O = urea + L-ornithine [RHEA:20569]
